Galactose catabolism

Organism: Dictyostelium discoideum
Source: Reactome R-DDI-70370; GO: beta-D-galactose catabolic process via UDP-galactose, Leloir pathway (GO:0033499)

Inferred computationally, by protein orthology, from the curated human pathway; names of forms and residue numbers follow that pathway's proteins.

Part of: Carbohydrate metabolism

PMID: 11261429

Steps (the source gives no order):

Step 1. PGM1:Mg2+ isomerises G1P to G6P
Inputs: G1P
Outputs: G6P
Takes place in: cytosol
Enzyme or catalyst: PGM1:Mg2+, phosphoglucomutase activity (EC 5.4.2.2)
Where:
  G1P = alpha-D-glucose 1-phosphate(2-)
  G6P = alpha-D-glucose 6-phosphate(2-)
  PGM1:Mg2+ = complex of PGM1 (pgmA), Mg2+
PMID: 7902568, 4829444
Follows, from another pathway: GADPH tetramer dehydrogenates GA3P (in Glycolysis)

Step 2. UDP-galactose <=> UDP-glucose
Inputs: UDP-Gal
Outputs: UDP-Glc
Takes place in: cytosol
Enzyme or catalyst: GALE:NAD+ dimer, UDP-glucose 4-epimerase activity (EC 5.1.3.2)
Where:
  UDP-Gal = UDP-alpha-D-galactose(2-)
  UDP-Glc = UDP-alpha-D-glucose(2-)
  GALE:NAD+ dimer = complex of 2 NAD, 2 GALE
PMID: 15175331, 10801319

Participating genes (2): galE, pgmA